# Biosynthesis of vancomycin group antibiotics - Dactylosporangium aurantiacum
KEGG pathway daur01055
Organism: Dactylosporangium aurantiacum (Prokaryotes > Bacteria > Actinomycetota > Dactylosporangium)
Derived from the reference map by orthology, which does not show that the pathway is active here.
Class: Metabolism > Metabolism of terpenoids and polyketides

Reactions
- dTDP-glucose => dTDP-4-oxo-6-deoxy-D-glucose. dTDP-glucose <=> dTDP-4-oxo-6-deoxy-D-glucose + H2O (R06513, EC 4.2.1.46). Catalysed by dTDP-glucose 4,6-dehydratase: rfbB (Daura_36915), Daura_50785.
- dTDP-4-oxo-6-deoxy-D-glucose => dTDP-3,4-dioxo-2,6-dideoxy-D-glucose. dTDP-4-oxo-6-deoxy-D-glucose <=> dTDP-3,4-dioxo-2,6-dideoxy-D-glucose + H2O (R05518, EC 4.2.1.159). Catalysed by dTDP-4-dehydro-6-deoxy-alpha-D-glucopyranose 2,3-dehydratase: Daura_30065, Daura_37965.
- dTDP-3,4-dioxo-2,6-dideoxy-D-glucose => dTDP-3-amino-2,3,6-trideoxy-4-keto-D-glucose. dTDP-3,4-dioxo-2,6-dideoxy-D-glucose + L-Glutamate <=> dTDP-3-amino-2,3,6-trideoxy-4-keto-D-glucose + 2-Oxoglutarate (R06631, EC 2.6.1.-). Catalysed by dTDP-3-amino-2,3,6-trideoxy-4-keto-D-glucose/dTDP-3-amino-3,4,6-trideoxy-alpha-D-glucose/dTDP-2,6-dideoxy-D-kanosamine transaminase: Daura_37950.
- dTDP-3-amino-2,3,6-trideoxy-4-keto-D-glucose => dTDP-3-amino-2,3,6-trideoxy-C-methyl-D-erythro-hexopyranos-4-ulose. dTDP-3-amino-2,3,6-trideoxy-4-keto-D-glucose + S-Adenosyl-L-methionine <=> dTDP-3-amino-2,3,6-trideoxy-C-methyl-D-erythro-hexopyranos-4-ulose + S-Adenosyl-L-homocysteine (R06627). Catalysed by methylation protein EvaC: Daura_37955.
- dTDP-3-amino-2,3,6-trideoxy-C-methyl-D-erythro-hexopyranos-4-ulose <=> dTDP-L-4-oxovancosamine (R06628, EC 5.1.3.-). Catalysed by 5-epimerase: Daura_37960.
- 3,5-Dihydroxyphenylglyoxylate => 3,5-Dihydroxy-phenylglycine. 3,5-Dihydroxy-phenylglycine + 2-Oxoglutarate <=> 3,5-Dihydroxyphenylglyoxylate + L-Glutamate (R06634, EC 2.6.1.103). Catalysed by (S)-3,5-dihydroxyphenylglycine transaminase: Daura_12880.
- L-Tyrosine + 4-Hydroxyphenylglyoxylate => 3-(4-Hydroxyphenyl)pyruvate + L-4-Hydroxyphenylglycine. 4-Hydroxyphenylglyoxylate + L-Tyrosine <=> L-4-Hydroxyphenylglycine + 3-(4-Hydroxyphenyl)pyruvate (R06626, EC 2.6.1.103). Catalysed by (S)-3,5-dihydroxyphenylglycine transaminase: Daura_12880.
- 3-(4-Hydroxyphenyl)pyruvate => (S)-4-Hydroxymandelate. 3-(4-Hydroxyphenyl)pyruvate + Oxygen <=> (S)-4-Hydroxymandelate + CO2 (R06632, EC 1.13.11.46). Catalysed by 4-hydroxymandelate synthase: hppD (Daura_12945).
- (S)-4-Hydroxymandelate => 4-Hydroxyphenylglyoxylate. (S)-4-Hydroxymandelate + Oxygen <=> 4-Hydroxyphenylglyoxylate + Hydrogen peroxide (R06633, EC 1.1.3.46). Catalysed by 4-hydroxymandelate oxidase: Daura_12875, Daura_31180.
